A KEGG organism pathway
Organism: Martelella endophytica (Prokaryotes > Bacteria > Alphaproteobacteria > Martelella)
Projected from a reference pathway through KEGG orthologs, so not all of it need apply to this organism.

Reaction sequence 1:
Step 1: Pyruvate => (S)-2-Acetolactate. (S)-2-Acetolactate + CO2 <=> 2 Pyruvate (R00226, EC 2.2.1.6). Catalysed by acetolactate synthase I/II/III large subunit: TM49_15105, TM49_20650; acetolactate synthase I/III small subunit: TM49_15110.
Step 2: (S)-2-Acetolactate <=> 3-Hydroxy-3-methyl-2-oxobutanoic acid (R05071, EC 1.1.1.86). Catalysed by ketol-acid reductoisomerase: TM49_16050.
Step 3: 3-Hydroxy-3-methyl-2-oxobutanoic acid <=> (R)-2,3-Dihydroxy-3-methylbutanoate. (R)-2,3-Dihydroxy-3-methylbutanoate + NADP+ <=> 3-Hydroxy-3-methyl-2-oxobutanoic acid + NADPH + H+ (R04440, EC 1.1.1.86). Catalysed by ketol-acid reductoisomerase: TM49_16050.
  Alternative to steps 2-3: (S)-2-Acetolactate => (R)-2,3-Dihydroxy-3-methylbutanoate. (R)-2,3-Dihydroxy-3-methylbutanoate + NADP+ <=> (S)-2-Acetolactate + NADPH + H+ (R04439, EC 1.1.1.86). Catalysed by ketol-acid reductoisomerase: TM49_16050.
Step 4: (R)-2,3-Dihydroxy-3-methylbutanoate => 3-Methyl-2-oxobutanoic acid. (R)-2,3-Dihydroxy-3-methylbutanoate <=> 3-Methyl-2-oxobutanoic acid + H2O (R04441, EC 4.2.1.9). Catalysed by dihydroxy-acid dehydratase: TM49_19730.
Step 5: 3-Methyl-2-oxobutanoic acid => L-Valine. L-Valine + 2-Oxoglutarate <=> 3-Methyl-2-oxobutanoic acid + L-Glutamate (R01214, EC 2.6.1.42). Catalysed by branched-chain amino acid aminotransferase: TM49_20265.
Step 6: New starting compound: 2-Oxobutanoate => (S)-2-Aceto-2-hydroxybutanoate. Pyruvate + 2-Oxobutanoate <=> (S)-2-Aceto-2-hydroxybutanoate + CO2 (R08648, EC 2.2.1.6). Catalysed by acetolactate synthase I/II/III large subunit: TM49_15105, TM49_20650; acetolactate synthase I/III small subunit: TM49_15110.
Step 7: (S)-2-Aceto-2-hydroxybutanoate <=> (R)-3-Hydroxy-3-methyl-2-oxopentanoate (R05069, EC 1.1.1.86). Catalysed by ketol-acid reductoisomerase: TM49_16050.
Step 8: (R)-3-Hydroxy-3-methyl-2-oxopentanoate <=> (R)-2,3-Dihydroxy-3-methylpentanoate. (R)-2,3-Dihydroxy-3-methylpentanoate + NADP+ <=> (R)-3-Hydroxy-3-methyl-2-oxopentanoate + NADPH + H+ (R05068, EC 1.1.1.86). Catalysed by ketol-acid reductoisomerase: TM49_16050.
Step 9: (R)-2,3-Dihydroxy-3-methylpentanoate => (S)-3-Methyl-2-oxopentanoic acid. (R)-2,3-Dihydroxy-3-methylpentanoate <=> (S)-3-Methyl-2-oxopentanoic acid + H2O (R05070, EC 4.2.1.9). Catalysed by dihydroxy-acid dehydratase: TM49_19730.
Step 10: (S)-3-Methyl-2-oxopentanoic acid => L-Isoleucine. L-Isoleucine + 2-Oxoglutarate <=> (S)-3-Methyl-2-oxopentanoic acid + L-Glutamate (R02199, EC 2.6.1.42). Catalysed by branched-chain amino acid aminotransferase: TM49_20265.

Reaction sequence 2:
Step 1: 3-Methyl-2-oxobutanoic acid + Acetyl-CoA => alpha-Isopropylmalate. alpha-Isopropylmalate + CoA <=> Acetyl-CoA + 3-Methyl-2-oxobutanoic acid + H2O (R01213, EC 2.3.3.13). Catalysed by 2-isopropylmalate synthase: TM49_10260, TM49_14525.
Step 2: alpha-Isopropylmalate <=> (2R,3S)-3-Isopropylmalate. alpha-Isopropylmalate <=> 2-Isopropylmaleate + H2O (R03968, EC 4.2.1.33). Catalysed by 3-isopropylmalate/(R)-2-methylmalate dehydratase large subunit: TM49_08940; 3-isopropylmalate/(R)-2-methylmalate dehydratase small subunit: TM49_21070. Then: (2R,3S)-3-Isopropylmalate <=> 2-Isopropylmaleate + H2O (R04001, EC 4.2.1.33). Catalysed by 3-isopropylmalate/(R)-2-methylmalate dehydratase large subunit: TM49_08940; 3-isopropylmalate/(R)-2-methylmalate dehydratase small subunit: TM49_21070.
Step 3: (2R,3S)-3-Isopropylmalate => 4-Methyl-2-oxopentanoate. (2R,3S)-3-Isopropylmalate + NAD+ <=> (2S)-2-Isopropyl-3-oxosuccinate + NADH + H+ (R04426, EC 1.1.1.85). Catalysed by 3-isopropylmalate dehydrogenase: TM49_21040. Then: 4-Methyl-2-oxopentanoate + CO2 <=> (2S)-2-Isopropyl-3-oxosuccinate (R01652). Non-enzymatic.

Reaction sequence 3 (genes listed for only part of it):
Step 1: Pyruvate => (R)-2-Methylmalate. Reaction R07399. No gene is listed for this step.
Step 2: (R)-2-Methylmalate => 2-Methylmaleate. (R)-2-Methylmalate <=> 2-Methylmaleate + H2O (R03896, EC 4.2.1.35). Catalysed by 3-isopropylmalate/(R)-2-methylmalate dehydratase large subunit: TM49_08940; 3-isopropylmalate/(R)-2-methylmalate dehydratase small subunit: TM49_21070.
Step 3: 2-Methylmaleate => D-erythro-3-Methylmalate. 2-Methylmaleate + H2O <=> D-erythro-3-Methylmalate (R03898, EC 4.2.1.35). Catalysed by 3-isopropylmalate/(R)-2-methylmalate dehydratase large subunit: TM49_08940; 3-isopropylmalate/(R)-2-methylmalate dehydratase small subunit: TM49_21070.
Step 4: D-erythro-3-Methylmalate => 2-Oxobutanoate. 2-Oxobutanoate + CO2 + NADH + H+ <=> D-erythro-3-Methylmalate + NAD+ (R00994, EC 1.1.1.85). Catalysed by 3-isopropylmalate dehydrogenase: TM49_21040.

Further reactions:
  L-Threonine => 2-Oxobutanoate. L-Threonine <=> 2-Oxobutanoate + Ammonia (R00996, EC 4.3.1.19). Catalysed by threonine dehydratase: TM49_13405, TM49_16070.
  L-Leucine <=> 4-Methyl-2-oxopentanoate. L-Leucine + 2-Oxoglutarate <=> 4-Methyl-2-oxopentanoate + L-Glutamate (R01090, EC 2.6.1.42). Catalysed by branched-chain amino acid aminotransferase: TM49_20265.

Name of this pathway: Valine, leucine and isoleucine biosynthesis - Martelella endophytica
KEGG pathway mey00290
Class: Metabolism > Amino acid metabolism

Modules complete in this genome:
  Valine/isoleucine biosynthesis, pyruvate => valine / 2-oxobutanoate => isoleucine (M00019)
  Isoleucine biosynthesis, threonine => 2-oxobutanoate => isoleucine (M00570)
  Leucine biosynthesis, 2-oxoisovalerate => 2-oxoisocaproate (M00432)
